Carbohydrate metabolism > starch metabolism > granule initiation > initiation factor (MFP1)
Glycine max, MapMan bin assignment (PLAZA 5.0)

Identifier: 3.2.1.4
Parent bin: Carbohydrate metabolism > starch metabolism > granule initiation

Genes assigned to this bin (3):
- LOC100812554 (MAR-binding filament-like protein 1)
- Glyma.11G237600
- LOC100791634 (MAR-binding filament-like protein 1)
